A KEGG organism pathway
Organism: Streptococcus equi subsp. zooepidemicus H70 (Prokaryotes > Bacteria > Bacilli > Streptococcus)
Genes are placed on KEGG's reference pathway by orthology. The organism may not use every step.

## Reactions
  di-trans,poly-cis-Undecaprenyl diphosphate => di-trans,poly-cis-Undecaprenyl phosphate. di-trans,poly-cis-Undecaprenyl diphosphate + H2O <=> di-trans,poly-cis-Undecaprenyl phosphate + Orthophosphate (R05627, EC 3.6.1.27). Catalysed by undecaprenyl-diphosphatase: SZO_02660; undecaprenyl-diphosphatase: SZO_03430.
  D-Alanine + (DAG)1 (Glc)2 (GlcNAc)1 (Gro)2 (*)1 (P)2 => (Ala)1 (DAG)1 (Glc)2 (GlcNAc)1 (Gro)2 (*)1 (P)2. ATP + D-Alanine + G13185 <=> AMP + Diphosphate + G13186 (R12812, EC 6.1.1.13). Catalysed by D-alanine--poly(phosphoribitol) ligase subunit 1: SZO_06940; membrane protein involved in D-alanine export: SZO_06950; D-alanine transfer protein: SZO_06970; D-alanine--poly(phosphoribitol) ligase subunit 2: SZO_06960.
  D-Alanine + (DAG)1 (Gal)2 (Glc)1 (Gro)2 (*)1 (P)2 => (Ala)1 (DAG)1 (Gal)2 (Glc)1 (Gro)2 (*)1 (P)2. ATP + D-Alanine + G13192 <=> AMP + Diphosphate + G13193 (R12904, EC 6.1.1.13). Catalysed by D-alanine--poly(phosphoribitol) ligase subunit 1: SZO_06940; membrane protein involved in D-alanine export: SZO_06950; D-alanine transfer protein: SZO_06970; D-alanine--poly(phosphoribitol) ligase subunit 2: SZO_06960.
  UDP-N-acetyl-D-glucosamine + di-trans,poly-cis-Undecaprenyl phosphate => N-Acetyl-alpha-D-glucosaminyl-diphospho-ditrans,octacis-undecaprenol. UDP-N-acetyl-D-glucosamine + di-trans,poly-cis-Undecaprenyl phosphate <=> N-Acetyl-alpha-D-glucosaminyl-diphospho-ditrans,octacis-undecaprenol + UMP (R12859, EC 2.7.8.33). Catalysed by UDP-GlcNAc:undecaprenyl-phosphate/decaprenyl-phosphate GlcNAc-1-phosphate transferase: SZO_02680.
  D-Alanine + alpha-Glycosylated WTA => (Ala)1 (Glc)1 (GlcNAc)1 (Gro)2 (ManNAc)1 (*)1 (P)2 (PP-Und)1. ATP + D-Alanine + alpha-Glycosylated WTA <=> AMP + Diphosphate + G13180 (R12863, EC 6.1.1.13). Catalysed by D-alanine--poly(phosphoribitol) ligase subunit 1: SZO_06940; membrane protein involved in D-alanine export: SZO_06950; D-alanine transfer protein: SZO_06970; D-alanine--poly(phosphoribitol) ligase subunit 2: SZO_06960.
  D-Alanine + beta-Glycosylated WTA => (Ala)1 (Glc)1 (GlcNAc)1 (Gro)1 (ManNAc)1 (Rib-ol)2 (*)1 (P)3 (PP-Und)1. ATP + D-Alanine + beta-Glycosylated WTA <=> AMP + Diphosphate + G13171 (R12867, EC 6.1.1.13). Catalysed by D-alanine--poly(phosphoribitol) ligase subunit 1: SZO_06940; membrane protein involved in D-alanine export: SZO_06950; D-alanine transfer protein: SZO_06970; D-alanine--poly(phosphoribitol) ligase subunit 2: SZO_06960.
  D-Alanine + alpha-O-GlcNAcylated WTA => (Ala)1 (GlcNAc)2 (Gro)2 (ManNAc)1 (Rib-ol)1 (*)1 (P)3 (PP-Und)1. ATP + D-Alanine + alpha-O-GlcNAcylated WTA <=> AMP + Diphosphate + G13175 (R12871, EC 6.1.1.13). Catalysed by D-alanine--poly(phosphoribitol) ligase subunit 1: SZO_06940; membrane protein involved in D-alanine export: SZO_06950; D-alanine transfer protein: SZO_06970; D-alanine--poly(phosphoribitol) ligase subunit 2: SZO_06960.
  D-Alanine + beta-O-GlcNAcylated WTA => (Ala)1 (GlcNAc)2 (Gro)2 (ManNAc)1 (Rib-ol)1 (*)1 (P)3 (PP-Und)1. ATP + D-Alanine + beta-O-GlcNAcylated WTA <=> AMP + Diphosphate + G13177 (R12873, EC 6.1.1.13). Catalysed by D-alanine--poly(phosphoribitol) ligase subunit 1: SZO_06940; membrane protein involved in D-alanine export: SZO_06950; D-alanine transfer protein: SZO_06970; D-alanine--poly(phosphoribitol) ligase subunit 2: SZO_06960.
  D-Alanine + (GlcNAc)2 (Gro)2 (ManNAc)1 (Rib-ol)1 (*)1 (P)3 (PP-Und)1 => (Ala)1 (GlcNAc)2 (Gro)2 (ManNAc)1 (Rib-ol)1 (*)1 (P)3 (PP-Und)1. ATP + D-Alanine + G13178 <=> AMP + Diphosphate + G13179 (R12875, EC 6.1.1.13). Catalysed by D-alanine--poly(phosphoribitol) ligase subunit 1: SZO_06940; membrane protein involved in D-alanine export: SZO_06950; D-alanine transfer protein: SZO_06970; D-alanine--poly(phosphoribitol) ligase subunit 2: SZO_06960.
  Phosphatidylglycerol + Glc2-DAG => GroP-Glc2DAG. Phosphatidylglycerol + Glc2-DAG <=> 1,2-Diacyl-sn-glycerol + GroP-Glc2DAG (R12900, EC 2.7.8.20). Catalysed by lipoteichoic acid synthase: SZO_11000.
  Phosphatidylglycerol + GroP-Glc2DAG => Polyglycerolphosphate lipoteichoic acid. n Phosphatidylglycerol + GroP-Glc2DAG <=> n 1,2-Diacyl-sn-glycerol + Polyglycerolphosphate lipoteichoic acid (R12901). Catalysed by lipoteichoic acid synthase: SZO_11000.
  UDP-D-glucose + 1,2-Diacyl-sn-glycerol => alpha-Glc-DAG. UDP-D-glucose + 1,2-Diacyl-sn-glycerol <=> UDP + alpha-Glc-DAG (R12902, EC 2.4.1.337). Catalysed by 1,2-diacylglycerol 3-alpha-glucosyltransferase: SZO_05510.
  Phosphatidylglycerol + GroP-Gal-Glc-DAG => Polyglycerolphosphate lipoteichoic acid. n Phosphatidylglycerol + GroP-Gal-Glc-DAG <=> n 1,2-Diacyl-sn-glycerol + Polyglycerolphosphate lipoteichoic acid (R12813). Catalysed by lipoteichoic acid synthase: SZO_11000.

## Other genes on the map
  SZO_15530: LytR family regulatory protein [K01005; EC 2.7.8.-]
  SZO_13000: cell envelope-related transcriptional attenuator domain protein [K01005; EC 2.7.8.-]

## Compounds on the reference map, across all species
UDP-N-acetyl-alpha-D-glucosamine; Choline; D-Alanine; CDP-choline; Phosphatidylglycerol; CDP-glycerol; Choline phosphate; 1,2-Diacyl-sn-glycerol; CDP-ribitol; di-trans,poly-cis-Undecaprenyl diphosphate; UDP-2-acetamido-4-dehydro-2,6-dideoxyglucose; di-trans,poly-cis-Undecaprenyl phosphate; N-Acetyl-beta-D-mannosaminyl-(1->4)-N-acetyl-alpha-D-glucosaminyl-diphospho-ditrans,octacis-undecaprenol; UDP-D-glucose; UDP-D-galactose; UDP-N-acetyl-D-glucosamine; UDP-N-acetyl-D-galactosamine; UDP-N-acetyl-D-mannosamine; beta-GlcNAc-P-undecaprenol; N-Acetyl-alpha-D-glucosaminyl-diphospho-ditrans,octacis-undecaprenol; 4-O-[(2R)-1-Glycerophospho]-N-acetyl-beta-D-mannosaminyl-(1->4)-N-acetyl-alpha-D-glucosaminyl-diphospho-ditrans,octacis-undecaprenol; PolyGroP-WTA; alpha-Glycosylated WTA; Und-PP-GlcNAc-ManNAc-GroP-RboP; PolyRboP-WTA; beta-Glycosylated WTA; (Ala)1 (Glc)1 (GlcNAc)1 (Gro)1 (ManNAc)1 (Rib-ol)2 (*)1 (P)3 (PP-Und)1; (GlcNAc)1 (Gro)2 (ManNAc)1 (P)2 (PP-Und)1; (GlcNAc)1 (Gro)2 (ManNAc)1 (Rib-ol)1 (*)1 (P)3 (PP-Und)1; alpha-O-GlcNAcylated WTA; (Ala)1 (GlcNAc)2 (Gro)2 (ManNAc)1 (Rib-ol)1 (*)1 (P)3 (PP-Und)1; beta-O-GlcNAcylated WTA; (Ala)1 (GlcNAc)2 (Gro)2 (ManNAc)1 (Rib-ol)1 (*)1 (P)3 (PP-Und)1; (GlcNAc)2 (Gro)2 (ManNAc)1 (Rib-ol)1 (*)1 (P)3 (PP-Und)1; (Ala)1 (GlcNAc)2 (Gro)2 (ManNAc)1 (Rib-ol)1 (*)1 (P)3 (PP-Und)1; (Ala)1 (Glc)1 (GlcNAc)1 (Gro)2 (ManNAc)1 (*)1 (P)2 (PP-Und)1; beta-Glc-DAG; Glc2-DAG; GroP-Glc2DAG; Polyglycerolphosphate lipoteichoic acid; (DAG)1 (Glc)2 (GlcNAc)1 (Gro)2 (*)1 (P)2; (Ala)1 (DAG)1 (Glc)2 (GlcNAc)1 (Gro)2 (*)1 (P)2; alpha-Glc-DAG; GalGlc-DAG; GroP-Gal-Glc-DAG; Polyglycerolphosphate lipoteichoic acid; Und-P-Gal; (DAG)1 (Gal)2 (Glc)1 (Gro)2 (*)1 (P)2; (Ala)1 (DAG)1 (Gal)2 (Glc)1 (Gro)2 (*)1 (P)2; UDP-AATGal; (FucNAc4N)1 (PP-Und)1; (FucNAc4N)1 (Glc)1 (PP-Und)1; (FucNAc4N)1 (Glc)1 (Rib-ol)1 (P)1 (PP-Und)1; (FucNAc4N)1 (GalNAc)1 (Glc)1 (Rib-ol)1 (P)1 (PP-Und)1; (FucNAc4N)1 (GalNAc)2 (Glc)1 (Rib-ol)1 (P)1 (PP-Und)1; (Cho)1 (FucNAc4N)1 (GalNAc)2 (Glc)1 (Rib-ol)1 (P)2 (PP-Und)1; (Cho)2 (FucNAc4N)1 (GalNAc)2 (Glc)1 (Rib-ol)1 (P)3 (PP-Und)1; (Cho)4 (FucNAc4N)2 (GalNAc)4 (Glc)2 (Rib-ol)2 (*)1 (P)6 (PP-Und)1; (Cho)4 (DAG)1 (FucNAc4N)2 (GalNAc)4 (Glc)3 (Rib-ol)2 (*)1 (P)6

The pathway described above: Teichoic acid biosynthesis - Streptococcus equi subsp. zooepidemicus H70
KEGG pathway seq00552
Class: Metabolism > Glycan biosynthesis and metabolism

Teichoic acids (TAs) are a class of cell surface glycopolymers found in the cell wall of Gram-positive bacteria. They are anionic polymers consisting of glycerol phosphate (GroP) or ribitol phosphate (RboP) repeat units linked by phosphodiester bonds. There are two types of teichoic acids: wall teichoic acid (WTA), which is attached to peptidoglycan by a disaccharide linkage unit, and lipoteichoic acid (LTA), which is attached to the plasma membrane by the Glc-DAG anchor. The repat units of both WTA and LTA may further be modified by glycosyl residues and/or D-alanine esters, generating structural variations.

## Related pathways
  Glycerolipid metabolism; Terpenoid backbone biosynthesis
